L-methionine biosynthesis via salvage pathway in Strongyloides venezuelensis

Class: Amino-acid biosynthesis. Proteins placed by automatic annotation (unreviewed entries).

Sub-pathway: S-methyl-5-thio-alpha-D-ribose 1-phosphate from S-methyl-5'-thioadenosine (phosphorylase route)
Step 1 of 1: S-methyl-5'-thioadenosine phosphorylase (EC 2.4.2.28). Genes: A0A0K0EYI6
  S-methyl-5'-thioadenosine + phosphate = 5-(methylsulfanyl)-alpha-D-ribose 1-phosphate + adenine [RHEA:11852]

Sub-pathway: L-methionine from S-methyl-5-thio-alpha-D-ribose 1-phosphate
Step 1 of 6: S-methyl-5-thioribose-1-phosphate isomerase (EC 5.3.1.23). Genes: A0A0K0F0A8
  5-(methylsulfanyl)-alpha-D-ribose 1-phosphate = 5-(methylsulfanyl)-D-ribulose 1-phosphate [RHEA:19989]
Step 5 of 6: acireductone dioxygenase (Ni(2+)-requiring) (EC 1.13.11.53); acireductone dioxygenase (Fe(2+)-requiring) (EC 1.13.11.54). Genes: A0A0K0FK50
  1,2-dihydroxy-5-(methylsulfanyl)pent-1-en-3-one + O2 = 3-(methylsulfanyl)propanoate + CO + formate + 2 H(+) [RHEA:14161]
  1,2-dihydroxy-5-(methylsulfanyl)pent-1-en-3-one + O2 = 4-methylsulfanyl-2-oxobutanoate + formate + 2 H(+) [RHEA:24504]
